Betaine biosynthesis via choline pathway in Hoeflea phototrophica DFL-43

Class: Amine and polyamine biosynthesis. Proteins placed by automatic annotation (unreviewed entries).

Sub-pathway: betaine from betaine aldehyde
Step 1 of 1: betaine-aldehyde dehydrogenase (EC 1.2.1.8); choline dehydrogenase (EC 1.1.99.1). Genes: betA (HPDFL43_04186, A9DAD5)
  betaine aldehyde + NAD(+) + H2O = glycine betaine + NADH + 2 H(+) [RHEA:15305]
  choline + A = betaine aldehyde + AH2 [RHEA:17433]

Not placed at a step:
Other members. Genes: betI (HPDFL43_04216, A9DAE3)
